MapMan bin: Protein modification > cysteine disulfide formation > endoplasmic reticulum > protein disulfide isomerase (PDI-M)
Species: Glycine max
Database: MapMan bin assignment (PLAZA 5.0)
Identifier: 18.12.1.2
Parent bin: Protein modification > cysteine disulfide formation > endoplasmic reticulum

Genes assigned to this bin (2):
- LOC100811253 (protein disulfide isomerase-like 2-3)
- PDIM-1 (protein disulfide isomerse like protein)
